293424.9 (emmamglass/bacterialvaginosis_interactions): Reactions with no subsystem
Organism: uncultured Gardnerella sp.
93 reactions and 37 genes.
Identifiers like chu:CHU_2535 are KEGG genes, often of other species, which seem to stand in for this genome's matching genes.

reaction | equation | compartment | EC | gene rule | PMID
CTP:tRNA cytidylyltransferase | CTP + tRNA with a 3' cytidine ⇌ tRNA with a 3' CC + PPi + H+ | cytosol | 2.7.7.72 | chu:CHU_2535 | -
ATP:tRNA adenylyltransferase | tRNA with a 3' CC + ATP ⇌ tRNA with a 3' CCA end + PPi + H+ | cytosol | 2.7.7.72 | chu:CHU_2535 | -
R05617_c | 14 Farnesylfarnesylgeraniol + 37 1-4-Dihydroxy-2-naphthoate ⇌ 47 2dmmq7 + 27 CO2 + 14 PPi + 135 H+ | cytosol | - | gva:HMPREF0424_0615 | -
Os03g0599800 protein | UDP-L-arabinofuranose ⇌ UDP-L-arabinose | cytosol | 5.4.99.30 | gva:HMPREF0424_1179 or lacy:A4V08_23345 | -
dTDPglucose 4-epimerase | dTDPglucose ⇌ dTDP-galactose | cytosol | 5.1.3.2 | gva:HMPREF0424_1119 or con:TQ29_09885 | -
Pled | 2 GTP ⇌ cdiGMP + 2 PPi + 2 H+ | cytosol | 2.7.7.65 | cpaf:C6V80_04745 or mbu:Mbur_1899 or gba:J421_2715 or scl:sce1764 or pcay:FRD00_28285 | -
Atp:L-Selenomethione S-Adenosyltransferase | Selenomethionine + H2O + ATP ⇌ Se-Adenosylselenomethionine + Phosphate + PPi + H+ | cytosol | 2.5.1.6 | geq:CG018_04705 or gva:HMPREF0424_0913 | -
Monocarboxylic acid amide amidohydrolase | Monocarboxylic acid amide + H2O ⇌ Carboxylic acid + NH3 | cytosol | 3.5.1.4 | lagg:B0E33_10030 or vei:Veis_0353 | -
precorrin-6Y C5,15-methyltransferase (decarboxylating) | Cobalt-precorrin 6B + 2 S-Adenosyl-L-methionine ⇌ Cobalt-precorrin 8 + CO2 + 2 S-Adenosyl-homocysteine + H+ | cytosol | 2.1.1.132 | sip:N597_05035 | -
Cyanoglycoside glucohydrolase | Cyanoglycoside + H2O ⇌ Cyanohydrin + D-Glucose | cytosol | 3.2.1.21 | now:GBF35_11770 | -
ATP:adenylylsulfate 3'-phosphotransferase | Adenylylselenate + ATP ⇌ 3'-Phosphoadenylylselenate + ADP + H+ | cytosol | 2.7.1.25 | azt:TSH58p_03810 or rpe:RPE_1761 or gak:X907_0578 | -
N-Acetylmuramoyl-Ala amidohydrolase | N-Acetylmuramoyl-Ala + H2O ⇌ N-Acetyl-D-muramoate + L-Alanine | cytosol | 3.5.1.28 | aur:HMPREF9243_1865 or lagl:BEN83_03485 | -
aminopeptidase (ala-leu) | L-ala-L-leu + H2O ⇌ L-Alanine + L-Leucine | cytosol | - | - | -
Protein biosynthesis | 0.05 L-Histidine + 0.05 L-Tryptophan + 0.5 L-Alanine + 0.25 L-Arginine + 0.5 L-Asparagine + 0.5 L-Aspartate + 0.05 L-Cysteine + 0.25 L-Glutamine + 0.5 L-Glutamate + 0.5 Glycine + 0.5 L-Isoleucine + 0.5 L-Leucine + 0.5 L-Lysine + 0.25 L-Methionine + 0.5 L-Phenylalanine + 0.25 L-Proline + 0.5 L-Serine + 0.5 L-Threonine + 0.25 L-Tyrosine + 0.5 L-Valine + H2O + 20 ATP → Protein biosynthesis + 20 ADP + 20 Phosphate | cytosol | - | - | -
Biomass Reaction | 0.4 Protein biosynthesis + 0.15 RNA transcription + 0.05 DNA replication + 0.05 Lipid + 0.2 Cell Wall polymer + 0.2 Cofactor Pool + 20 H2O + 20 ATP → Biomass + 20 ADP + 20 Phosphate | cytosol | - | - | -
aminopeptidase (ala-his) | L-ala-L-his + H2O ⇌ L-Alanine + L-Histidine | cytosol | - | - | -
Selenocysteine reductase | Pyridoxine phosphate + Selenocysteine ⇌ Pyridoxal phosphate + L-Alanine + H+ + Selenide | cytosol | - | - | -
aminopeptidase (met-ala) | L-met-L-ala + H2O ⇌ L-Alanine + L-Methionine | cytosol | - | - | -
aminopeptidase (ala-gln) | L-ala-L-gln + H2O ⇌ L-Alanine + L-Glutamine | cytosol | - | - | -
Hydrogen selenide:NADP+ oxidoreductase | 3 H2O + 3 NADPH + Selenide ⇌ 3 NADP + 10 H+ + Selenite | cytosol | 1.8.1.2 | - | -
Alpha-Amylase, Amy3, Putative / 1,4-Alpha-D-Glucan Glucanohydrolase, Putative | Starch ⇌ Dextrin | cytosol | 3.2.1.1 | gva:HMPREF0424_1294 or gva:HMPREF0424_0609 | -
Se-Adenosylselenohomocysteine hydrolase | Se-Adenosylselenohomocysteine + H2O ⇌ Selenohomocysteine + Adenosine | cytosol | 3.3.1.1 | gvg:HMPREF0421_20382 | -
Fructokinase | ATP + D-Fructose ⇌ ADP + H+ + D-fructose-6-phosphate | cytosol | 2.7.1.1, 2.7.1.4 | gva:HMPREF0424_0462 | -
ATP:N-acetyl-D-glucosamine 1-phosphotransferase | ATP + N-Acetyl-beta-D-glucosamine ⇌ 2-acetamido-2-deoxy-1-O-phosphonato-alpha-D-glucopyranose + ADP + H+ | cytosol | 2.7.1.162 | mro:MROS_1678 | -
(S)-2-Acetolactate pyruvate-lyase (carboxylating) | 2-Hydroxyethyl-ThPP + Pyruvate ⇌ (2S)-2-hydroxy-2-methyl-3-oxobutanoate + TPP | cytosol | 2.2.1.6 | gva:HMPREF0424_1043 | -
(S)-2-Aceto-2-hydroxybutanoate pyruvate-lyase (carboxylating) | 2-Oxobutyrate + 2-Hydroxyethyl-ThPP ⇌ 2-Aceto-2-hydroxybutanoate + TPP | cytosol | 2.2.1.6 | gva:HMPREF0424_1043 | -
2-Acetolactate pyruvate-lyase (carboxylating) | Pyruvate + 2-Hydroxyethyl-ThPP ⇌ TPP + ALCTT | cytosol | 2.2.1.6 | gva:HMPREF0424_1043 | -
tRNA-guanine:queuine tRNA-ribosyltransferase | Base Q + tRNA guanine ⇌ tRNA queuine + Guanine | cytosol | 2.4.2.29 | gva:HMPREF0424_1343 | -
biotin carboxylase | ATP + H2CO3 + Holo-[carboxylase] ⇌ Carboxybiotin-carboxyl-carrier protein + ADP + Phosphate + H+ | cytosol | 6.3.4.14 | gva:HMPREF0424_1199 | -
Protoporphyrinogen oxidase | 3 O2 + 6 H+ + ProtoporphyrinogenIX ⇌ 6 H2O + Protoporphyrin | cytosol | 1.3.3.4 | - | -
protoporphyrinogen oxidase anaerobic | ProtoporphyrinogenIX ⇌ 6 H+ + Protoporphyrin | cytosol | - | - | -
palmitoyl-UDP-glucosyltransferase (monoglucosyl) | 1,2-Diacyl-sn-glycerol dihexadecanoyl + UDP-glucose ⇌ Monoglucosyl-1,2 dipalmitoylglycerol + UDP | cytosol | - | - | -
Lipid composition | 0.005 Phosphatidylglycerophosphate ditetradecanoyl + 0.005 Phosphatidylglycerophosphate dihexadecanoyl + 0.005 Phosphatidylglycerol dioctadecanoyl + 0.005 Diglucosyl-1,2 dipalmitoylglycerol + 0.005 Diglucosyl-1,2 dimyristoylglycerol + 0.005 Monoglucosyl-1,2 dipalmitoylglycerol + 0.005 Monoglucosyl-1,2 dimyristoylglycerol → Lipid | cytosol | - | - | -
palmitoyl-UDP-glucosyltransferase (diglucosyl) | UDP-glucose + Monoglucosyl-1,2 dipalmitoylglycerol ⇌ UDP + Diglucosyl-1,2 dipalmitoylglycerol | cytosol | - | - | -
5',5'''-P-1,P-4-tetraphosphate phosphorylase | ADP + GTP + H+ ⇌ H2O + Phosphate + AppppA | cytosol | - | - | -
diacylglycerol kinase (n-C14:0) | 1,2-Diacyl-sn-glycerol ditetradecanoyl + ATP ⇌ 1,2-ditetradecanoyl-sn-glycerol 3-phosphate + ADP | cytosol | 2.7.1.107 | - | -
CDP-Diacylglycerol pyrophostatase (n-C14:0) | CDP-1,2-ditetradecanoylglycerol + H2O ⇌ CMP + H+ + 1,2-ditetradecanoyl-sn-glycerol 3-phosphate | cytosol | 3.6.1.26 | - | -
1-tetradecanoyl-sn-glycerol 3-phosphate O-acyltransferase (n-C14:0) | 1-tetradecanoyl-sn-glycerol 3-phosphate + H+ + Myristoyl-ACP ⇌ 1,2-ditetradecanoyl-sn-glycerol 3-phosphate + ACP | cytosol | 2.3.1.51 | - | -
glycerol-3-phosphate acyltransferase (C14:0) | Glycerol-3-phosphate + Myristoyl-ACP ⇌ 1-tetradecanoyl-sn-glycerol 3-phosphate + ACP | cytosol | 2.3.1.15 | - | -
acyl-[acyl-carrier-protein] synthetase  (n-C8:0) | octanoate + ATP + ACP ⇌ PPi + AMP + H+ + Octanoyl-ACP | cytosol | 6.2.1.20, 6.2.1.47 | - | -
5,6,7,8-Tetrahydrofolate:NADP+ oxidoreductase | NADP + Tetrahydrofolate → Folate + NADPH + 3 H+ | cytosol | 1.5.1.3 | - | -
Cofactor Pool | 0.005 BIOT + 0.005 PAN + 0.005 Pyridoxol + 0.005 Folate + 0.005 Nicotinamide + 0.005 ABEE + 0.005 Riboflavin + 0.005 Thiamin + 0.005 Co2+ + 0.005 Mn2+ + 0.005 Mg + 0.005 Na+ + 0.005 Ca2+ + 0.005 Fe2+ + 0.005 K+ + 0.005 Cl- + 0.005 Acetyl-CoA + 0.0005 CoA + 0.0005 FAD + 0.005 NAD + 0.005 NADH + 0.005 NADP + 0.005 NADPH + 0.005 ATP + 0.005 ADP + 0.5 Phosphate + 0.005 PPi + 0.005 GTP + 0.005 GDP → Cofactor Pool | cytosol | - | - | -
Pyridoxal 5'-Phosphate Synthase (Glutamine Hydrolyzing) | NH3 + ribose-5-phosphate + Glyceraldehyde3-phosphate → Pyridoxal phosphate + 4 H2O + Phosphate + H+ | cytosol | 4.3.3.6 | - | -
acyl carrier protein synthase, mitochondrial | H2O + CoA → Adenosine 3-5-bisphosphate + 2 H+ + Phosphopantetheine | cytosol | - | - | -
3'(2'),5'-BISPHOSPHATE-NUCLEOTIDASE-RXN | Adenosine 3-5-bisphosphate + H2O → Phosphate + AMP | cytosol | 3.1.3.7 | kst:KSMBR1_2007 or gva:HMPREF0424_0442 or dal:Dalk_2742 | -
Teichoic acid biosynthesis | N-Acetyl-beta-D-mannosaminyl-1,4-N-acetyl-D- glucosaminyldiphosphoundecaprenol + CDPglycerol → Teichoic acid + CMP | cytosol | - | - | -
Gram positive cell wall biosynthesis | 1.5 generic peptidoglycan (mass) + 0.05 Teichoic acid → Cell Wall polymer | cytosol | - | - | -
Sodium Pump | 2 K+ [extracellular] + H2O [extracellular] + ATP [cytosol] + 3 Na+ [extracellular] ⇌ 2 K+ [cytosol] + 3 Na+ [cytosol] + ADP [cytosol] + Phosphate [cytosol] + H+ [cytosol] | several | 3.6.3.9, 7.2.2.l | - | -
Aldehyde Dehydrogenase [Nad(P)+] | NADPH + octanoate → alpha-Tolualdehyde + H2O + NADP + 6 H+ | cytosol | 1.2.1.5 | - | -
RNA transcription | 0.5 CTP + 0.5 UTP + 2 ATP + 0.5 GTP + H2O → RNA transcription + 2 ADP + 2 Phosphate + PPi | cytosol | - | - | -
(E)-Octaprenyl-Diphosphate:Isopentenyl-Diphosphate Octaprenyltranstransferase | Isopentenyldiphosphate + Farnesylfarnesylgeraniol → Solanesyl diphosphate + PPi + H+ | cytosol | 2.5.1.-, 2.5.1.84, 2.5.1.85 | - | -
OPPSYN-RXN | Isopentenyldiphosphate + Solanesyl diphosphate → (2E,6E,10E,14E,18E,22E,26E,30E,34E)-3,7,11,15,19,23,27,31,35,39-decamethyltetraconta-2,6,10,14,18,22,26,30,34,38-decaen-1-yl diphosphate + PPi + H+ | cytosol | 2.5.1.- | - | -
undecaprenyl-diphosphate synthase | Isopentenyldiphosphate + (2E,6E,10E,14E,18E,22E,26E,30E,34E)-3,7,11,15,19,23,27,31,35,39-decamethyltetraconta-2,6,10,14,18,22,26,30,34,38-decaen-1-yl diphosphate → PPi + H+ + Bactoprenyl diphosphate | cytosol | - | - | -
undecaprenyl-diphosphate synthase | (E,E,E,E,E,E,E,Z,Z) Decaprenyl diphosphate + Isopentenyldiphosphate ⇌ PPi + H+ + Bactoprenyl diphosphate | cytosol | - | - | -
UDP-N-acetylmuramate:L-alanyl-gamma-D-glutamyl-meso-diaminopimelate-D-alanine ligase | L-alanine-D-glutamate-meso-2,6-diaminoheptanedioate-D-alanine + ATP + UDP-MurNAc ⇌ UDP-N-acetylmuramoyl-L-alanyl-D-gamma-glutamyl-meso-2,6-diaminopimelate-D-alanine + ADP + Phosphate + H+ | cytosol | - | - | -
UDP-N-acetylmuramoyl-L-alanyl-D-gamma-glutamyl-meso-2,6-diaminopimelate-D-alanine L,D-carboxypeptidase | UDP-N-acetylmuramoyl-L-alanyl-D-gamma-glutamyl-meso-2,6-diaminopimelate-D-alanine + H2O ⇌ D-Alanine + UDP-N-acetylmuramoyl-L-alanyl-D-gamma-glutamyl-meso-2-6-diaminopimelate | cytosol | - | - | -
aminopeptidase (pro-gly) | L-Prolinylglycine + H2O → Glycine + 2 H+ + L-Proline | cytosol | 3.4.11.2 | - | -
Acetyl-Phosphate Ammonia:Thioredoxin Disulfide Oxidoreductase(Glycine-Forming) | H2O + NH3 + Acetylphosphate + trdox ⇌ Phosphate + Glycine + H+ + trdrd | cytosol | 1.21.4.2 | - | -
O3-Acetyl-L-serine acetate-lyase (adding hydrogen sulfide) | H2S2O3 + O-Acetyl-L-serine + trdrd ⇌ Acetate + Sulfite + L-Cysteine + trdox + H+ | cytosol | 2.5.1.47, 2.5.1.49 | pfla:Pflav_073950 or gva:HMPREF0424_0640 or gvg:HMPREF0421_21031 | -
Citrate Oxaloacetate-Lyase (Forming Acetate From The Pro-S Carboxymethyl Group Of Citrate) | Citrate ⇌ Acetate + Oxaloacetate | cytosol | 4.1.3.6 | - | -
Hydrogen Sulfide Nadp Oxidoreductase | 3 H2O + NADP + H2S ⇌ NADPH + 5 H+ + Sulfite | cytosol | - | - | -
biotin synthase (ala-L producing) | Dethiobiotin + L-Cysteine → L-Alanine + 2 H+ + BIOT | cytosol | - | - | -
diacylglycerol kinase (n-C16:0) | ATP + 1,2-Diacyl-sn-glycerol dihexadecanoyl ⇌ 1,2-dihexadecanoyl-sn-glycerol 3-phosphate + ADP | cytosol | 2.7.1.107 | - | -
CDP-Diacylglycerol pyrophostatase (n-C16:0) | CDP-1,2-dihexadecanoylglycerol + H2O ⇌ CMP + H+ + 1,2-dihexadecanoyl-sn-glycerol 3-phosphate | cytosol | 3.6.1.26 | - | -
palmitoyl-1-acylglycerol-3-phosphate O-acyltransferase | 1-hexadecanoyl-sn-glycerol 3-phosphate + Palmitoyl-CoA ⇌ CoA + 1,2-dihexadecanoyl-sn-glycerol 3-phosphate | cytosol | 2.3.1.51 | - | -
fatty-acid--CoA ligase (n-C24:0), peroxisomal | tetracosanoate + ATP + CoA → Lignoceroyl-CoA + PPi + AMP + H+ | cytosol | - | - | -
fatty acid oxidation (tetradecansoyl-CoA), peroxisomal | 3 H2O + 3 NAD + 3 O2 + 3 CoA + Lignoceroyl-CoA ⇌ 3 NADH + 3 Acetyl-CoA + 3 H2O2 + 3 H+ + strcoa | cytosol | - | - | -
Fatty acid oxidation (octadecenoate) | octadecenoate + 8 H2O + ATP + 8 NAD + 9 CoA + 7 FAD ⇌ 7 FADH2 + 8 NADH + PPi + AMP + 9 Acetyl-CoA + 9 H+ | cytosol | - | - | -
Fatty acid oxidation (double bond on odd num. carbon), peroxisomal | 6 H2O + 6 NAD + 5 O2 + 6 CoA + Tetradecenoyl-CoA ⇌ 6 NADH + 7 Acetyl-CoA + 5 H2O2 + 7 H+ | cytosol | - | - | -
Fatty acid oxidation (double bond on odd num. carbon), peroxisomal | 8 H2O + 8 NAD + 7 O2 + 8 CoA + Octadecenoyl-CoA ⇌ 8 NADH + 9 Acetyl-CoA + 7 H2O2 + 9 H+ | cytosol | - | - | -
stearoyl-1-acylglycerol-3-phosphate O-acyltransferase | strcoa + 1-octadecanoyl-sn-glycerol 3-phosphate + H+ ⇌ 1,2-dioctadecanoyl-sn-glycerol 3-phosphate + CoA | cytosol | 2.3.1.51 | - | -
cardiolipin hydrolase (periplasm, n-C18:0) | cardiolipin tetraoctadecanoyl + H2O ⇌ 1,2-dioctadecanoyl-sn-glycerol 3-phosphate + Phosphatidylglycerol dioctadecanoyl | cytosol | - | - | -
cardiolipin synthase (periplasmic, n-C18:0) | 2 Phosphatidylglycerol dioctadecanoyl ⇌ cardiolipin tetraoctadecanoyl + Glycerol | cytosol | - | - | -
stearoyl-CoA desaturase (n-C18:0CoA -> n-C18:1CoA) | NADPH + O2 + 2 H+ + strcoa ⇌ 2 H2O + NADP + Octadecenoyl-CoA | cytosol | - | - | -
fatty-acid--CoA ligase (octadecenoate) | ATP + CoA + octadecenoate ⇌ Octadecenoyl-CoA + PPi + AMP | cytosol | - | - | -
R08125 | H2O + Fructoselysine 6-phosphate ⇌ L-Lysine + 6-O-phosphonato-alpha-D-glucopyranose | cytosol | 3.5.-.- | - | -
Glucose 6-Phosphate Dehydrogenase (G6P-A) | NADP + 6-O-phosphonato-alpha-D-glucopyranose ⇌ NADPH + H+ + 6-phospho-D-glucono-1-5-lactone | cytosol | 1.1.1.49 | gva:HMPREF0424_0185 | -
UTP:Sedoheptulose 7-phosphate 1-phosphotransferase | UTP + Sedoheptulose7-phosphate ⇌ UDP + H+ + Sedoheptulose 1,7-bisphosphate | cytosol | 2.7.1.11 | - | -
CTP:Sedoheptulose 7-phosphate 1-phosphotransferase | CTP + Sedoheptulose7-phosphate ⇌ H+ + CDP + Sedoheptulose 1,7-bisphosphate | cytosol | 2.7.1.11 | - | -
Decaprenyl diphosphate synthase | 7 Isopentenyldiphosphate + Farnesyldiphosphate ⇌ 7 PPi + 7 H+ + (E,E,E,E,E,E,E,Z,Z) Decaprenyl diphosphate | cytosol | - | - | -
Phosphatidylglycerol synthase (n-C16:0) | Glycerol-3-phosphate + CDP-1,2-dihexadecanoylglycerol ⇌ CMP + Phosphatidylglycerophosphate dihexadecanoyl | cytosol | 2.7.8.5 | - | -
myristoyl-UDP-glucosyltransferase (monoglucosyl) | UDP-glucose + 1,2-Diacyl-sn-glycerol ditetradecanoyl ⇌ UDP + Monoglucosyl-1,2 dimyristoylglycerol | cytosol | - | - | -
myristoyl-UDP-glucosyltransferase (diglucosyl) | Monoglucosyl-1,2 dimyristoylglycerol + UDP-glucose ⇌ Diglucosyl-1,2 dimyristoylglycerol + UDP | cytosol | - | - | -
Peptidoglycan synthesis | Undecaprenyl-diphospho-N-acetylmuramoyl-(N-acetylglucosamine)-L-alanyl-gamma-D-glutamyl-L-lysyl-D-alanyl-D-alanine + Undecaprenyl-diphospho-N-acetylmuramoyl--N-acetylglucosamine-L-ala-D-glu-meso-2-6-diaminopimeloyl-D-ala-D-ala + 4 ATP + H2O → generic peptidoglycan (mass) + Bactoprenyl diphosphate + 0.5 D-Alanine + 4 ADP + 4 Phosphate | cytosol | - | - | -
Glycerol-3-Phosphate: Acyl-Coa Acyltransferase (16:0) | H+ + Glycerol-3-phosphate + Palmitoyl-CoA ⇌ CoA + 1-hexadecanoyl-sn-glycerol 3-phosphate | cytosol | 2.3.1.15 | - | -
L-aspartate oxidase | FAD + L-Aspartate + Glycerone-phosphate → 2 H2O + Phosphate + H+ + FADH2 + Quinolinate | cytosol | - | - | -
Nicotinate Nucleotide Pyrophosphate Phosphoribosyltransferase Carboxylating | 3 Quinolinate + H+ + 5 PRPP → 6 PPi + 13 CO + 3 Nicotinate ribonucleotide | cytosol | - | - | -
Phosphatidylglycerol synthase (n-C14:0) | Glycerol-3-phosphate + CDP-1,2-ditetradecanoylglycerol ⇌ CMP + Phosphatidylglycerophosphate ditetradecanoyl | cytosol | 2.7.8.5 | - | -
DNA replication | dATP + 0.5 dCTP + TTP + 0.5 dGTP + 4 ATP + H2O → DNA replication + 4 ADP + 4 Phosphate + PPi | cytosol | - | - | -
rxn41785_c | 2 Oxidized-ferredoxins + NAD + 2 Formate ⇌ 2 Reduced-ferredoxins + NADH + 2 CO2 + H+ | cytosol | 1.17.1.11 | - | -
rxn41598_c | 40 H2O + 40 ATP + N2 + 12 Reduced-ferredoxins ⇌ 40 ADP + 40 Phosphate + 2 NH3 + 26 H+ + 3 H2 + 12 Oxidized-ferredoxins | cytosol | 1.18.6.2 | - | -
nitrogenase | 32 H2O + 32 ATP + N2 + 8 ferredoxin (reduced) 2[4Fe-4S] ⇌ 32 ADP + 32 Phosphate + 2 NH3 + 22 H+ + H2 + 8 ferredoxin (oxidized) 2[4Fe-4S] | cytosol | - | - | -
indolepyruvate ferredoxin oxidoreductase (phenylpyvurate) | 2 ferredoxin (oxidized) 2[4Fe-4S] + CoA + Phenylpyruvate ⇌ 2 ferredoxin (reduced) 2[4Fe-4S] + CO2 + H+ + Phenylacetyl-CoA | cytosol | - | - | -

Genes: chu:CHU_2535, kst:KSMBR1_2007, gva:HMPREF0424_0442, dal:Dalk_2742, gva:HMPREF0424_0615, pfla:Pflav_073950, gva:HMPREF0424_0640, gvg:HMPREF0421_21031, gva:HMPREF0424_1179, lacy:A4V08_23345, gva:HMPREF0424_1119, con:TQ29_09885, cpaf:C6V80_04745, mbu:Mbur_1899, gba:J421_2715, scl:sce1764, pcay:FRD00_28285, geq:CG018_04705, gva:HMPREF0424_0913, lagg:B0E33_10030, vei:Veis_0353, sip:N597_05035, now:GBF35_11770, azt:TSH58p_03810, rpe:RPE_1761, gak:X907_0578, gva:HMPREF0424_0185, aur:HMPREF9243_1865, lagl:BEN83_03485, gva:HMPREF0424_1294, gva:HMPREF0424_0609, gvg:HMPREF0421_20382, gva:HMPREF0424_0462, mro:MROS_1678, gva:HMPREF0424_1043, gva:HMPREF0424_1343, gva:HMPREF0424_1199